One subsystem of KBase model GCF_000742835.1, a genome-scale metabolic model of Candidatus Odyssella acanthamoebae: 6 reactions and 3 genes.
The model file names no subsystems; reactions are grouped by the subsystem or pathway that their identifiers have in BiGG, VMH, KEGG or MetaCyc, so a group may be only a fragment of its pathway.

1. 5,10-methylenetetrahydrofolate:NADP+ oxidoreductase, EC 1.5.1.5
   NADP + 5-10-Methylenetetrahydrofolate <-> NADPH + 5-10-Methenyltetrahydrofolate  (cytosol)
   Genes: ID47_RS08450

2. 5,10-Methenyltetrahydrofolate 5-hydrolase(decyclizing), EC 3.5.4.9
   H2O + 5-10-Methenyltetrahydrofolate <-> H+ + 10-Formyltetrahydrofolate  (cytosol)
   Genes: ID47_RS08450

3. 5-Formyltetrahydrofolate cyclo-ligase (ADP-forming), EC 6.3.3.2
   ATP + 5-Formyltetrahydrofolate -> ADP + Phosphate + 5-10-Methenyltetrahydrofolate  (cytosol)
   Genes: ID47_RS09540

4. 5,6,7,8-Tetrahydrofolate:NADP+ oxidoreductase, EC 1.5.1.3
   NADP + Tetrahydrofolate <-> NADPH + H+ + Dihydrofolate  (cytosol)
   Genes: ID47_RS05915

5. Dihydrofolate:NADP+ oxidoreductase, EC 1.5.1.3
   NADP + Dihydrofolate <-> NADPH + H+ + Folate  (cytosol)
   Genes: ID47_RS05915

6. 5-methyltetrahydrofolate:NADP+ oxidoreductase, EC 1.5.1.20
   NADPH + H+ + 5-10-Methylenetetrahydrofolate -> NADP + 5-Methyltetrahydrofolate  (cytosol)

Genes: ID47_RS08450, ID47_RS09540, ID47_RS05915

Subsystem: One carbon pool by folate